Organism: Chenopodium quinoa
Source: MapMan bin assignment (MapMan store resource 546)

Genes assigned to this bin (5):
aur62010794-ra, aur62006443-ra, aur62037340-ra, aur62019791-ra, aur62029796-ra

MapMan bin: Solute transport > primary active transport > V-type ATPase complex > peripheral V1 subcomplex > subunit E
Identifier: 24.1.1.2.5
Parent bin: Solute transport > primary active transport > V-type ATPase complex > peripheral V1 subcomplex
